RRAGD: predicted functional interactions
Reactome functional interaction network. Organism: Homo sapiens.

- RRAGD has a predicted functional interaction (classifier score) with LARS1 (0.89), TFEB (0.89).